Viral life cycle - HIV-1 - Calycomorphotria hydatis
KEGG pathway chya03250
Organism: Calycomorphotria hydatis (Prokaryotes > Bacteria > Planctomycetota > Calycomorphotria)
The steps and any description are KEGG's general ones. This genome's genes are matched to them by orthology.
Class: Genetic Information Processing > Information processing in viruses

[Genes]
  ppiA (V22_29830): Peptidyl-prolyl cis-trans isomerase A precursor [K03767; EC 5.2.1.8]
